Carbapenem biosynthesis - Leptotrichia rugosa
KEGG pathway lrug00332
Organism: Leptotrichia rugosa (Prokaryotes > Bacteria > Fusobacteriota > Leptotrichia)
The steps and any description are KEGG's general ones. This genome's genes are matched to them by orthology.
Only part of this genome's gene assignments is listed here.
Class: Metabolism > Biosynthesis of other secondary metabolites

## Reactions
- L-Glutamate => L-Glutamyl 5-phosphate. ATP + L-Glutamate <=> ADP + L-Glutamyl 5-phosphate (R00239, EC 2.7.2.11). Catalysed by glutamate 5-kinase: proB (AB8B22_07345).
